Arginine and proline metabolism - Phreatobacter aquaticus
KEGG pathway paqt00330
Organism: Phreatobacter aquaticus (Prokaryotes > Bacteria > Alphaproteobacteria > Phreatobacter)
Projected from a reference pathway through KEGG orthologs, so not all of it need apply to this organism.
Only part of this genome's gene assignments is listed here.
Class: Metabolism > Amino acid metabolism

Polyamine biosynthesis, arginine => ornithine => putrescine (module M00134, complete in this genome)
1) L-Arginine => L-Ornithine. L-Arginine + H2O <=> L-Ornithine + Urea (R00551, EC 3.5.3.1). Catalysed by arginase: rocF (E8L99_14415).
2) L-Ornithine => Putrescine. L-Ornithine <=> Putrescine + CO2 (R00670, EC 4.1.1.17). Catalysed by ornithine decarboxylase: E8L99_02505, E8L99_16050.

Proline degradation, proline => glutamate (module M00970, complete in this genome)
1) L-Proline => (S)-1-Pyrroline-5-carboxylate. L-Proline + Quinone <=> (S)-1-Pyrroline-5-carboxylate + Hydroquinone (R01253, EC 1.5.5.2). Catalysed by RHH-type transcriptional regulator, proline utilization regulon repressor / proline dehydrogenase / delta 1-pyrroline-5-carboxylate dehydrogenase: putA (E8L99_04770).
2) (S)-1-Pyrroline-5-carboxylate <=> L-Glutamate 5-semialdehyde. L-Glutamate 5-semialdehyde <=> (S)-1-Pyrroline-5-carboxylate + H2O (R03314). Non-enzymatic.
3) L-Glutamate 5-semialdehyde => L-Glutamate. L-Glutamate 5-semialdehyde + NADP+ + H2O <=> L-Glutamate + NADPH + H+ (R13148, EC 1.2.1.88). Catalysed by RHH-type transcriptional regulator, proline utilization regulon repressor / proline dehydrogenase / delta 1-pyrroline-5-carboxylate dehydrogenase: putA.

Proline biosynthesis, glutamate => proline (module M00015, partly present)
1) L-Glutamate => L-Glutamyl 5-phosphate. ATP + L-Glutamate <=> ADP + L-Glutamyl 5-phosphate (R00239, EC 2.7.2.11). Catalysed by glutamate 5-kinase: E8L99_06530.
2) L-Glutamyl 5-phosphate => L-Glutamate 5-semialdehyde. L-Glutamate 5-semialdehyde + Orthophosphate + NADP+ <=> L-Glutamyl 5-phosphate + NADPH + H+ (R03313, EC 1.2.1.41). Catalysed by glutamate-5-semialdehyde dehydrogenase: E8L99_08250.
3) L-Glutamate 5-semialdehyde <=> (S)-1-Pyrroline-5-carboxylate. L-Glutamate 5-semialdehyde <=> (S)-1-Pyrroline-5-carboxylate + H2O (R03314). Non-enzymatic.
4) (S)-1-Pyrroline-5-carboxylate <=> L-Proline. Reaction R01251.

Further reactions
  N4-Acetylaminobutanal => 4-Acetamidobutanoate. N4-Acetylaminobutanal + NAD+ + H2O <=> 4-Acetamidobutanoate + NADH + H+ (R05050, EC 1.2.1.3). Catalysed by aldehyde dehydrogenase (NAD+): E8L99_14750, E8L99_22400.
  4-Guanidinobutanamide => 4-Guanidinobutanoate. 4-Guanidinobutanamide + H2O <=> 4-Guanidinobutanoate + Ammonia (R03180, EC 3.5.1.4). Catalysed by amidase: E8L99_01600, E8L99_06525, E8L99_10025, E8L99_12770.
  4-Aminobutyraldehyde => 4-Aminobutanoate. 4-Aminobutyraldehyde + NADP+ + H2O <=> 4-Aminobutanoate + NADPH + H+ (R01986, EC 1.2.1.3). Catalysed by aldehyde dehydrogenase (NAD+): E8L99_14750, E8L99_22400.
  4-Aminobutyraldehyde => 4-Aminobutanoate. 4-Aminobutyraldehyde + NAD+ + H2O <=> 4-Aminobutanoate + NADH + H+ (R02549, EC 1.2.1.3). Catalysed by aldehyde dehydrogenase (NAD+): E8L99_14750, E8L99_22400.
  Creatinine <=> Creatine. Creatinine + H2O <=> Creatine (R01884, EC 3.5.2.10). Catalysed by creatinine amidohydrolase: E8L99_00195, E8L99_02475, E8L99_17080, E8L99_23395.
  Creatinine => N-Methylhydantoin. Creatinine + H2O <=> N-Methylhydantoin + Ammonia (R02922, EC 3.5.4.21). Catalysed by cytosine/creatinine deaminase: E8L99_04020, E8L99_14380.
  N-Methylhydantoin <=> N-Carbamoylsarcosine. ATP + N-Methylhydantoin + 2 H2O <=> ADP + Orthophosphate + N-Carbamoylsarcosine (R03187, EC 3.5.2.14). Catalysed by N-methylhydantoinase A: E8L99_01170, E8L99_09235, E8L99_12515, E8L99_14580, E8L99_23385; N-methylhydantoinase B: E8L99_01160, E8L99_01165, E8L99_09230, E8L99_12510, E8L99_14575, E8L99_23380.
  L-Glutamate 5-semialdehyde => L-Glutamate. L-Glutamate 5-semialdehyde + NAD+ + H2O <=> L-Glutamate + NADH + H+ (R00245, EC 1.2.1.88). Catalysed by RHH-type transcriptional regulator, proline utilization regulon repressor / proline dehydrogenase / delta 1-pyrroline-5-carboxylate dehydrogenase: putA.
  (S)-1-Pyrroline-5-carboxylate => L-Glutamate. (S)-1-Pyrroline-5-carboxylate + NAD+ + 2 H2O <=> L-Glutamate + NADH + H+ (R00707, EC 1.2.1.88). Catalysed by RHH-type transcriptional regulator, proline utilization regulon repressor / proline dehydrogenase / delta 1-pyrroline-5-carboxylate dehydrogenase: putA.
  L-4-Hydroxyglutamate semialdehyde => L-erythro-4-Hydroxyglutamate. L-erythro-4-Hydroxyglutamate + NADH + H+ <=> L-4-Hydroxyglutamate semialdehyde + NAD+ + H2O (R05051, EC 1.2.1.88). Catalysed by RHH-type transcriptional regulator, proline utilization regulon repressor / proline dehydrogenase / delta 1-pyrroline-5-carboxylate dehydrogenase: putA.
  L-erythro-4-Hydroxyglutamate => (4R)-4-Hydroxy-2-oxoglutarate. L-erythro-4-Hydroxyglutamate + 2-Oxoglutarate <=> (4R)-4-Hydroxy-2-oxoglutarate + L-Glutamate (R05052, EC 2.6.1.1). Catalysed by aspartate aminotransferase: E8L99_22235.
  L-erythro-4-Hydroxyglutamate => (4R)-4-Hydroxy-2-oxoglutarate. D-Aspartate + (4R)-4-Hydroxy-2-oxoglutarate <=> Oxaloacetate + L-erythro-4-Hydroxyglutamate (R05053, EC 2.6.1.21). Catalysed by D-alanine transaminase: E8L99_17760.
  L-1-Pyrroline-3-hydroxy-5-carboxylate => L-erythro-4-Hydroxyglutamate. L-1-Pyrroline-3-hydroxy-5-carboxylate + NAD+ + 2 H2O <=> L-erythro-4-Hydroxyglutamate + NADH + H+ (R04444, EC 1.2.1.88). Catalysed by RHH-type transcriptional regulator, proline utilization regulon repressor / proline dehydrogenase / delta 1-pyrroline-5-carboxylate dehydrogenase: putA.
  L-1-Pyrroline-3-hydroxy-5-carboxylate => L-erythro-4-Hydroxyglutamate. L-1-Pyrroline-3-hydroxy-5-carboxylate + NADP+ + 2 H2O <=> L-erythro-4-Hydroxyglutamate + NADPH + H+ (R04445, EC 1.2.1.88). Catalysed by RHH-type transcriptional regulator, proline utilization regulon repressor / proline dehydrogenase / delta 1-pyrroline-5-carboxylate dehydrogenase: putA.
  cis-3-Hydroxy-L-proline => 1-Pyrroline-2-carboxylate. cis-3-Hydroxy-L-proline <=> 1-Pyrroline-2-carboxylate + H2O (R11625, EC 4.2.1.171). Catalysed by cis-L-3-hydroxyproline dehydratase: E8L99_00855.

Modules complete in this genome
  Polyamine biosynthesis, arginine => ornithine => putrescine (M00134)
  Proline degradation, proline => glutamate (M00970)
